Organism: Thauera linaloolentis 47Lol = DSM 12138. Proteins placed by automatic annotation (unreviewed entries).

Member: 3-hydroxyisobutyrate dehydrogenase (EC 1.1.1.31). Genes: C666_09055 (N6Y9Y6)
  3-hydroxy-2-methylpropanoate + NAD(+) = 2-methyl-3-oxopropanoate + NADH + H(+) [RHEA:17681]

Pathway: L-valine degradation (amino-acid degradation) in Thauera linaloolentis 47Lol = DSM 12138.
